Fatty acid beta-oxidation in Cudoniella acicularis

Class: Lipid metabolism. Proteins placed by automatic annotation (unreviewed entries).

Member: enoyl-CoA hydratase 2 (EC 4.2.1.119); (3R)-hydroxyacyl-CoA dehydrogenase (EC 1.1.1.n12). Genes: G7Y89_g10706 (A0A8H4W0P1)
  a (3R)-3-hydroxyacyl-CoA = a (2E)-enoyl-CoA + H2O [RHEA:26526]
  a (3R)-3-hydroxyacyl-CoA + NAD(+) = a 3-oxoacyl-CoA + NADH + H(+) [RHEA:32711]
Other members. Genes: G7Y89_g6169 (A0A8H4W5S4)
